L-tryptophan degradation via kynurenine pathway in Myripristis murdjan

Class: Amino-acid degradation. Proteins placed by automatic annotation (unreviewed entries).

Sub-pathway: L-kynurenine from L-tryptophan
Step 1 of 2: tryptophan 2,3-dioxygenase (EC 1.13.11.11). Genes: TDO2 (A0A667ZV89)
  L-tryptophan + O2 = N-formyl-L-kynurenine [RHEA:24536]
Step 2 of 2: arylformamidase (EC 3.5.1.9). Genes: AFMID (A0A667WJC1)
  N-formyl-L-kynurenine + H2O = L-kynurenine + formate + H(+) [RHEA:13009]
